# Streptomycin biosynthesis - Rickettsia rhipicephali
KEGG pathway rre00521
Organism: Rickettsia rhipicephali (Prokaryotes > Bacteria > Alphaproteobacteria > Rickettsia)
The steps and any description are KEGG's general ones. This genome's genes are matched to them by orthology.
Class: Metabolism > Biosynthesis of other secondary metabolites

Streptomycin is an aminocyclitol-aminoglycoside antibiotic produced by Streptomyces griseus. Streptomycin consists of aminocyclitol (streptidine), 6-deoxyhexose (streptose), and N-methyl-L-glucosamine moieties, which are formed by independent biosynthetic pathways. All of the moieties are derived from D-glucose. The streptidine moiety is synthesized via myo-inositol, which is then oxidized at C-1 and transaminated to give scyllo-inosamine. After phosphorylation, the compound is transamidinated by arginine. The same procedure is repeated at the C-3 position. The streptose moiety is made from D-glucose via a dTDP-glucose pathway. The exact biosynthetic route for the N-methyl-L-glucosamine moiety is unknown, though the biosynthetic gene cluster have been proposed.

## Reactions
dTDP-4-dehydro-beta-L-rhamnose => dTDP-L-rhamnose. dTDP-L-rhamnose + NADP+ <=> dTDP-4-dehydro-beta-L-rhamnose + NADPH + H+ (R02777, EC 1.1.1.133). Catalysed by dTDP-4-dehydrorhamnose reductase: MCC_03135.
1D-myo-Inositol 3-phosphate => myo-Inositol. 1D-myo-Inositol 3-phosphate + H2O <=> myo-Inositol + Orthophosphate (R01187, EC 3.1.3.25). Catalysed by myo-inositol-1(or 4)-monophosphatase: MCC_02380.
